Organism: Aquabacterium olei NBRC 110486, genome GCF_003100395.1 (Betaproteobacteria); 5 of 5 orthologous groups of one pathway present.

- GcvP1, Glycine cleavage system protein P (pyridoxal-binding), N-terminal domain (COG0403; EC 1.4.4.2): DEH84_RS07880 (WP_109036311.1, 967 aa)
- GcvP2, Glycine cleavage system protein P (pyridoxal-binding), C-terminal domain (COG1003; EC 1.4.4.2): DEH84_RS07880 (WP_109036311.1, 967 aa)
- GcvT, Glycine cleavage system protein T (aminomethyltransferase) (COG0404; EC 2.1.2.10): DEH84_RS07890 (WP_109036315.1, 376 aa), DEH84_RS17390 (WP_109038486.1, 372 aa), DEH84_RS17430 (WP_109038492.1, 785 aa)
- GcvH, Glycine cleavage system protein H (lipoate-binding) (COG0509): DEH84_RS07885 (WP_109036313.1, 124 aa)
- Lpd, Dihydrolipoyl dehydrogenase (COG1249; EC 1.8.1.4): DEH84_RS08945 (WP_109036545.1, 475 aa), DEH84_RS09070 (WP_109036566.1, 619 aa)

Pathway or system: Glycine cleavage.
